Fatty acid beta-oxidation in Petasospora fabianii

Class: Lipid metabolism. Proteins placed by automatic annotation (unreviewed entries).

Member: enoyl-CoA hydratase 2 (EC 4.2.1.119); (3R)-hydroxyacyl-CoA dehydrogenase (EC 1.1.1.n12). Genes: BON22_2670 (A0A1V2L602)
  a (3R)-3-hydroxyacyl-CoA = a (2E)-enoyl-CoA + H2O [RHEA:26526]
  a (3R)-3-hydroxyacyl-CoA + NAD(+) = a 3-oxoacyl-CoA + NADH + H(+) [RHEA:32711]
